# Biosynthesis of Siderophore Group Nonribosomal Peptides (SMP0378143)

Organism: Prevotella disiens FB035-09AN
Category: Metabolite Pathway / Metabolic
Propagated by homology from SMP0000783

## Description
2,3-Dihydroxybenzoate is created from chorismate through isochorismate and 2,3-dihydroxy-2,3-dihydrobenzoate. The biosynthesis of 2,3-dihydroxybenzoate starts from chorismate being converted into isochorismate through isochorismate synthase entC. The N-terminal isochorismate lyase domain of EntB adds hydrogen to the pyruvate group of isochorismate to create 2,3-dihydro-2,3-dihydroxybenzoate. this latter compound to 2,3-dihydroxybenzoate is then converted by the catalyzation of EntA dehydrogenase. This compound then interacts with L-serine and ATP through the enterobactin synthase protein complex resulting in the production of enterobactin. Enterobactin is exported into the periplasmic space through the enterobactin exporter entS. Enterobactin is then exported into the environment through the outer membrane protein TolC. In the environment, enterobactin reacts with iron to produce ferric enterobactin. It is then imported into the periplasmic space through a ferric enterobactin outer membrane transport complex. Ferric enterobactin continues it's journey and enters the cytoplasm via a ferric enterobactin ABC transporter. Once inside the cytoplasm, ferric enterobactin spontaneously releases the iron ion from the enterobactin. Alternatively, it can react with water through an enterochelin esterase resulting in the release of 2,3-dihydroxybenzoylserine, Fe3+, and hydrogen ions.

## Reactions among these elements
1. Chorismate => isochorismate; catalyst: Isochorismate synthase

## Proteins
Uncharacterized protein; Isochorismate synthase; Alpha amylase, catalytic domain protein; 3-oxoacyl-[acyl-carrier-protein] reductase; ATP synthase gamma chain; Glutamine synthetase

## Genes in the diagram
HMPREF9296_1184, HMPREF9296_1202, HMPREF9296_1363

## Compounds and other labels in the diagram
(2,3-Dihydroxybenzoyl)adenylic acid; (2S,3S)-2,3-dihydroxy-2,3-dihydrobenzoate; 2,3-Dihydroxybenzoic acid; 2,3-Dihydroxybenzoylserine; Adenosine diphosphate; Adenosine monophosphate; Adenosine triphosphate; Chorismate; enterobactin; Ferric enterobactin; Hydrogen Ion; isochorismate; L-Serine; NAD; NADH; Protein; Pyrophosphate; Pyruvic acid; Sodium; Water